Organism: Oryza sativa Japonica Group

Receptors in cell-cell communication lists:
- FAAH (Fatty acid amide hydrolase): listed by PlantPhoneDB; from orthologs
- FLOT1 (Flotillin-like protein 1): listed by PlantPhoneDB; from orthologs
- Os03g0246100: listed by PlantPhoneDB; from orthologs
- Os04g0684300 (Casparian strip membrane protein 1): listed by PlantPhoneDB; from orthologs
- Os08g0101900 (Casparian strip membrane protein 2): listed by PlantPhoneDB; from orthologs
- Os10g0160100: listed by PlantPhoneDB; from orthologs
- Q7XTB3: listed by PlantPhoneDB; from orthologs
- Q8LMT5: listed by PlantPhoneDB; from orthologs

Ligand: Os08g0189850
Protein name: Germin-like protein 8-9